L-valine biosynthesis in Algoriphagus hitonicola

Class: Amino-acid biosynthesis. Proteins placed by automatic annotation (unreviewed entries).

Sub-pathway: L-valine from pyruvate
Step 1 of 4: acetolactate synthase (EC 2.2.1.6). Genes: SAMN04487988_109152 (A0A1I2VDK3), SAMN04487988_109151 (A0A1I2VIP9)
  2 pyruvate + H(+) = (2S)-2-acetolactate + CO2 [RHEA:25249]
Step 3 of 4: dihydroxy-acid dehydratase (EC 4.2.1.9). Genes: ilvD (SAMN04487988_109153, A0A1I2VE18)
  (2R,3R)-2,3-dihydroxy-3-methylpentanoate = (S)-3-methyl-2-oxopentanoate + H2O [RHEA:27694]
  (2R)-2,3-dihydroxy-3-methylbutanoate = 3-methyl-2-oxobutanoate + H2O [RHEA:24809]
Step 4 of 4: branched-chain-amino-acid transaminase (EC 2.6.1.42). Genes: SAMN04487988_106108 (A0A1I2TMD2)
  L-isoleucine + 2-oxoglutarate = (S)-3-methyl-2-oxopentanoate + L-glutamate [RHEA:24801]
  L-valine + 2-oxoglutarate = 3-methyl-2-oxobutanoate + L-glutamate [RHEA:24813]
  L-leucine + 2-oxoglutarate = 4-methyl-2-oxopentanoate + L-glutamate [RHEA:18321]

Not placed at a step:
Other members. Genes: SAMN04487988_109150 (A0A1I2VE39)
